Organism: Malus domestica
Source: MapMan bin assignment (PLAZA 5.0)

Genes assigned to this bin (2):
- MD12G1113800
- MD04G1094200

MapMan bin: Solute transport > channels > magnesium cation transporter (MMgT)
Identifier: 24.3.13
Parent bin: Solute transport > channels
